MapMan bin: RNA processing > organelle machinery > RNA modification > C-to-U RNA editing > PPR-type RNA editing factor activities > RNA editing factor (OTP84)
Species: Oropetium thomaeum
Database: MapMan bin assignment (PLAZA 5.0)
Identifier: 16.11.3.3.4.49
Parent bin: RNA processing > organelle machinery > RNA modification > C-to-U RNA editing > PPR-type RNA editing factor activities

Genes assigned to this bin (1):
- Ot_Chr6_g23868
